CoA synthesis in Herbaspirillum huttiense subsp putei IAM 15032
Subsystem of AGORA2 Herbaspirillum huttiense subsp putei IAM 15032, a genome-scale metabolic model of Herbaspirillum huttiense subsp putei IAM 15032, version 2.01. It holds 10 reactions and 13 genes.
Reactions are grouped by the subsystem they have in other AGORA2 strains.

- apoprotein + CoA -> acyl carrier protein + H+ + adenosine 3,5-bismonophosphate(4-) in the cytoplasm. acyl-carrier protein synthase (EC 2.7.8.7), encoded by Herbaspirillum_huttiense_subsp_putei_IAM_15032__.RAST.CDS.2868.
- 3-methyl-2-oxobutanoate + H2O + 5,10-Methylenetetrahydrofolate -> 2-Dehydropantoate + 5,6,7,8-Tetrahydrofolate in the cytoplasm. 3-methyl-2-oxobutanoate hydroxymethyltransferase (EC 2.1.2.11), encoded by Herbaspirillum_huttiense_subsp_putei_IAM_15032__.RAST.CDS.3413 or Herbaspirillum_huttiense_subsp_putei_IAM_15032__.RAST.CDS.1797 or Herbaspirillum_huttiense_subsp_putei_IAM_15032__.RAST.CDS.3412.
- 2-Dehydropantoate + H+ + NADPH <-> NADP+ + (R)-Pantoate in the cytoplasm. 2 dehydropantoate 2 reductase (EC 1.1.1.169), encoded by Herbaspirillum_huttiense_subsp_putei_IAM_15032__.RAST.CDS.2275 or Herbaspirillum_huttiense_subsp_putei_IAM_15032__.RAST.CDS.2979 or Herbaspirillum_huttiense_subsp_putei_IAM_15032__.RAST.CDS.1118.
- beta-alanine + ATP + (R)-Pantoate -> AMP + H+ + (R)-Pantothenate + Diphosphate in the cytoplasm. pantothenate synthase (EC 6.3.2.1), encoded by Herbaspirillum_huttiense_subsp_putei_IAM_15032__.RAST.CDS.4404.
- ATP + (R)-Pantothenate -> D-4-Phosphopantothenate + ADP + H+ in the cytoplasm. Pantothenate Kinase (EC 2.7.1.33), encoded by Herbaspirillum_huttiense_subsp_putei_IAM_15032__.RAST.CDS.5060 or Herbaspirillum_huttiense_subsp_putei_IAM_15032__.RAST.CDS.507.
- D-4-Phosphopantothenate + ATP + L-cysteine -> N-((R)-4-Phosphopantothenoyl)-L-cysteine + AMP + H+ + Diphosphate in the cytoplasm. Phosphopantothenate-Cysteine Ligase (EC 6.3.2.-, 6.3.2.5), encoded by Herbaspirillum_huttiense_subsp_putei_IAM_15032__.RAST.CDS.1038.
- N-((R)-4-Phosphopantothenoyl)-L-cysteine + H+ -> CO2 + Pantetheine 4-phosphate in the cytoplasm. Phosphopantothenoylcysteine Decarboxylase (EC 4.1.1.36), encoded by Herbaspirillum_huttiense_subsp_putei_IAM_15032__.RAST.CDS.1038 and Herbaspirillum_huttiense_subsp_putei_IAM_15032__.RAST.CDS.1038.
- ATP + H+ + Pantetheine 4-phosphate -> Dephospho-CoA + Diphosphate in the cytoplasm. Phosphopantetheine Adenylyltransferase (Ec 2.7.7.3), encoded by Herbaspirillum_huttiense_subsp_putei_IAM_15032__.RAST.CDS.4925.
- ATP + Dephospho-CoA -> ADP + CoA + H+ in the cytoplasm. Dephospho Coenzyme A Kinase (EC 2.7.1.24), encoded by Herbaspirillum_huttiense_subsp_putei_IAM_15032__.RAST.CDS.50.
- D-4-Phosphopantothenate + CTP + L-cysteine -> N-((R)-4-Phosphopantothenoyl)-L-cysteine + CMP + H+ + Diphosphate in the cytoplasm. (R)-4-Phosphopantothenate:L-Cysteine Ligase Ec:6.3.2.5, encoded by Herbaspirillum_huttiense_subsp_putei_IAM_15032__.RAST.CDS.1038.